Organism: Medicago truncatula
Source: MapMan bin assignment (PLAZA 5.0)

Subunit alpha (1):
Medtr3g100110

Subunit beta (1):
Medtr1g111160

Accessory subunit (1):
Medtr5g024150

MapMan bin: Vesicle trafficking > post-Golgi trafficking > vesicle tethering > RAB-GTPase membrane association > RAB-GTPase geranylgeranyltransferase (RGT) complex
Identifier: 22.3.4.4.1
Parent bin: Vesicle trafficking > post-Golgi trafficking > vesicle tethering > RAB-GTPase membrane association
Child terms with annotated genes: Vesicle trafficking > post-Golgi trafficking > vesicle tethering > RAB-GTPase membrane association > RAB-GTPase geranylgeranyltransferase (RGT) complex > subunit alpha (1); Vesicle trafficking > post-Golgi trafficking > vesicle tethering > RAB-GTPase membrane association > RAB-GTPase geranylgeranyltransferase (RGT) complex > subunit beta (1); Vesicle trafficking > post-Golgi trafficking > vesicle tethering > RAB-GTPase membrane association > RAB-GTPase geranylgeranyltransferase (RGT) complex > accessory subunit (1)
